Glycine cleavage in Candidatus Kinetoplastibacterium desouzaii TCC079E

Genome GCF_000340795.1 (Betaproteobacteria); 1 of 5 orthologous groups present.

- Lpd, Dihydrolipoyl dehydrogenase (COG1249; EC 1.8.1.4): CDSE_RS01625 (WP_015396268.1, 567 aa), CDSE_RS02305 (WP_015396398.1, 474 aa)
  N(6)-[(R)-dihydrolipoyl]-L-lysyl-[protein] + NAD(+) = N(6)-[(R)-lipoyl]-L-lysyl-[protein] + NADH + H(+)
Not found in this genome: GcvP1 (COG0403), GcvP2 (COG1003), GcvT (COG0404), GcvH (COG0509)
